EMBL GEMs Nitrospira moscoviensis NSP M 1, a genome-scale metabolic model of Nitrospira moscoviensis NSP M 1: subsystems with one or two reactions
The model file names no subsystems; reactions are grouped by the subsystem or pathway that their identifiers have in BiGG, VMH, KEGG or MetaCyc, so a group may be only a fragment of its pathway.

- CoA + 3-Oxoadipyl-CoA -> Acetyl-CoA + Succinyl-CoA in the cytosol. 3-oxoadipyl-CoA thiolase (EC 2.3.1.174), encoded by WP_083447613.1.
Subsystem: Benzoate degradation

- N-Acetyl-D-glucosamine 6-phosphate <-> N-Acetyl-D-glucosamine 1-phosphate in the cytosol. Phosphoacetylglucosamine mutase (EC 5.4.2.3), no gene assigned.
Subsystem: Aminosugars metabolism

- (S)-2-Acetolactate + H+ -> CO2 + R Acetoin in the cytosol. Acetolactate decarboxylase (EC 4.1.1.5), no gene assigned.
Subsystem: Carbohydrate Metabolism

- Crotonoyl-CoA + H+ + NADH -> Butanoyl-CoA + NAD+ in the cytosol. Acyl-CoA dehydrogenase (butanoyl-CoA) (EC 1.3.99.2), encoded by WP_053378007.1.
- ATP + CoA + Tetradecanoate (n-C14:0) -> AMP + Diphosphate + Tetradecanoyl-CoA (n-C14:0CoA) in the cytosol. Fatty acid  CoA ligase  tetradecanoate, encoded by WP_053377986.1.
Subsystem: Fatty Acid Degradation

- O2 + 2 2-Methylbutanoyl-CoA -> 2 H2O + 2 Trans-2-Methylbut-2-enoyl-CoA in the cytosol. Acyl CoA dehydrogenase  2 methylbutnoyl CoA (EC 1.3.99.2), encoded by WP_053378007.1.
Subsystem: Lipids

- Acetyl phosphate + H2O -> Acetate + H+ + Phosphate in the cytosol. Acylphosphatase (2) (EC 3.6.1.7), encoded by WP_053381997.1.
Subsystem: Pyruvate Met

- AMP + Inorganic triphosphate <-> ADP + Diphosphate in the cytosol. Adenylate kinase (Inorganic triphosphate) (EC 2.7.4.3), encoded by WP_053378960.1.
- ATP + Ammonium + UTP -> ADP + CTP + 2 H+ + Phosphate in the cytosol. CTP synthase  NH3 (EC 6.3.4.2), encoded by WP_053380670.1.
Subsystem: Nucleotide Metabolism

- DAMP + DATP <-> 2 DADP in the cytosol. Adenylate kinase (d form), encoded by WP_053378960.1.
- ATP + H+ + Sulfate -> Adenosine 5'-phosphosulfate + Diphosphate in the cytosol. Sulfate adenylyltransferase (EC 2.7.7.4), encoded by WP_053378214.1 and WP_053380647.1.
Subsystem: Nucleotides

- 5-amino-1-(5-phospho-D-ribosyl)imidazole + H2O -> 4-Amino-5-hydroxymethyl-2-methylpyrimidine + Glycolaldehyde + 0.5 O2 + Phosphate in the cytosol. 4 amino 5 hydroxymethyl 2 methylpyrimidine synthetase, encoded by WP_083447735.1.
- Dethiobiotin + 2 Sulfur -> Biotin + H+ + Hydrogen sulfide in the cytosol. Biotin synthase (EC 2.8.1.6), encoded by WP_053378745.1.
Subsystem: Coenzymes and prosthetic groups

- 2-Oxoglutarate + D-Alanine <-> D-Glutamate + Pyruvate in the cytosol. D-alanine transaminase (EC 2.6.1.21), encoded by WP_053381647.1.
Subsystem: Stickland Reaction

- D-Glyceraldehyde + H+ + NADPH -> Glycerol + NADP+ in the cytosol. Alcohol dehydrogenase  glycerol  NADP (EC 1.1.1.72), encoded by WP_053379607.1 or WP_053379673.1 or WP_053379822.1.
Subsystem: Glycerolipid metabolism

- Formaldehyde + H2O + NAD+ -> Formate + 2 H+ + NADH in the cytosol. Aldehyde dehydrogenase  formaldehyde  NAD (EC 1.2.1.46), encoded by WP_053381505.1.
Subsystem: Redox Metabolism

- Allantoin [extracellular space] + H+ [extracellular space] <-> Allantoin [cytosol] + H+ [cytosol]. Allantoin transport in via proton symport, no gene assigned.
Subsystem: Purine metabolism

- Beta-Alanine + Pyruvate <-> L-Alanine + Malonate semialdehyde in the cytosol. B alanine pyruvate aminotransferase (EC 2.6.1.18), no gene assigned.
Subsystem: beta-Alanine metabolism

- Betaine aldehyde + H2O + NADP+ -> Glycine betaine + 2 H+ + NADPH in the cytosol. Betaine-aldehyde dehydrogenase (EC 1.2.1.8), no gene assigned.
Subsystem: Alternate Carbon and Nitrogen source, Amines and Polyamines Metabolism

- NAD+ + R R 2 3 Butanediol <-> H+ + NADH + R Acetoin in the cytosol. R R  butanediol dehydrogenase (EC 1.1.1.4), encoded by WP_053381253.1 or WP_053381843.1.
- CO2 + H2O <-> H+ + Bicarbonate in the cytosol. HCO3 equilibration reaction (EC 4.2.1.1), encoded by WP_053381899.1 (can also be spontaneous).
Subsystem: Butanoate metabolism

- Choline + NAD+ -> Betaine aldehyde + H+ + NADH in the cytosol. Choline dehydrogenase (EC 1.1.1.1), encoded by WP_053381259.1.
Subsystem: Other Amino Acid Metabolism

- Cyanate [extracellular space] + H+ [extracellular space] -> Cyanate [cytosol] + H+ [cytosol]. Cyanate transport via proton symport, no gene assigned.
- 4-Aminobutanoate [cytosol] + L-Glutamate [extracellular space] <-> L-Glutamate [cytosol] + 4-Aminobutanoate [extracellular space]. 4-aminobutyrate/glutamate antiport, no gene assigned.
Subsystem: Putative Transporters

- 4 H+ [cytosol] + 0.5 O2 [cytosol] + Menaquinol 7 [cytosol] -> H2O [cytosol] + 4 H+ [extracellular space] + Menaquinone 7 [cytosol]. Menauinol oxidase  72 protons, no gene assigned.
- H+ + NADH + Menaquinone 7 -> NAD+ + Menaquinol 7 in the cytosol. NADH dehydrogenase  Menaquinone 7  no proton, encoded by WP_053379335.1.
Subsystem: Membrane bioenergetics

- Dihydroneopterin -> Glycolaldehyde + 2 Amino 4 hydroxy 6 hydroxymethyl 7 8 dihydropteridine in the cytosol. Dihydroneopterin aldolase, encoded by WP_053379108.1 or WP_083447679.1.
Subsystem: Folate biosynthesis

- Farnesyl diphosphate + 7 Isopentenyl diphosphate -> 7 Diphosphate + All trans Decaprenyl diphosphate in the cytosol. Decaprenyl synthase (EC 2.5.1.91), encoded by WP_053379088.1.
- Isopentenyl diphosphate + All trans Decaprenyl diphosphate -> Diphosphate + Undecaprenyl diphosphate in the cytosol. Undecaprenyl-diphosphate synthase, encoded by WP_053379088.1.
Subsystem: Polyprenyl Metabolism

- Formate [cytosol] + 2 Ferricytochrome c6 [periplasm] -> CO2 [cytosol] + H+ [cytosol] + 2 Ferrocytochrome c6 [periplasm]. Formate Dehydrogenase (ferrocytochrome c6) (periplasm), encoded by WP_053381215.1.
- Glyoxylate + L-Serine <-> Glycine + Hydroxypyruvate in the cytosol. Serine-glyoxilate aminotransferase (EC 2.6.1.45), encoded by WP_053381061.1.
Subsystem: Glyoxylate and dicarboxylate metabolism

- H+ + NADP+ + 2 Reduced ferredoxin <-> NADPH + 2 Oxidized ferredoxin in the cytosol. Ferredoxin---NADP+ reductase (EC 1.18.1.2), no gene assigned.
Subsystem: Photosynthesis

- FAD [cytosol] + D-Gluconate [periplasm] <-> FADH2 [cytosol] + 2-Dehydro-D-gluconate [periplasm]. GADktpp (EC 1.1.99.3), no gene assigned.
Subsystem: Glycolysis

- Alpha-D-Galactose 1-phosphate + H+ + UTP <-> Diphosphate + UDPgalactose in the cytosol. Galactose 1 phosphate uridylyltransferase (EC 2.7.7.64), encoded by WP_053381036.1 or WP_053382080.1.
Subsystem: Galactose metabolism

- Glycine + H+ + Lipoylprotein -> CO2 + S Aminomethyldihydrolipoylprotein in the cytosol. Glycine-cleavage complex (EC 1.4.4.2), no gene assigned.
Subsystem: Glycine, serine and threonine metabolism

- 5,6,7,8-Tetrahydrofolate + S Aminomethyldihydrolipoylprotein -> 5,10-Methylenetetrahydrofolate + Ammonium + Dihydrolipolprotein in the cytosol. Glycine cleavage complex (EC 2.1.2.10), encoded by WP_053378128.1 or (WP_053378128.1 and WP_053379433.1).
Subsystem: One carbon pool by folate

- H+ [extracellular space] + D-Glutamate [extracellular space] -> D-Glutamate [cytosol] + H+ [cytosol]. D glutamate transport in via proton symport, no gene assigned.
Subsystem: DGLU transport

- Glyoxylate + H+ + NADH -> Glycolate + NAD+ in the cytosol. Glycolate dehydrogenase (NAD) (EC 1.1.1.79), encoded by WP_053379474.1.
- Glyoxylate + H+ + NADPH -> Glycolate + NADP+ in the cytosol. Glycolate dehydrogenase (NADP) (EC 1.1.1.79), encoded by WP_053379474.1.
Subsystem: Glyoxylate Metabolism

- (R)-S-Lactoylglutathione <-> Reduced glutathione + Methylglyoxal in the cytosol. Glyoxalase I; Ni-dependent (EC 4.4.1.5), no gene assigned.
Subsystem: Calvin cycle/Pentose phosphate pathway

- 2 Reduced glutathione + Hydrogen peroxide -> Oxidized glutathione + 2 H2O in the cytosol. Glutathione peridoxase (EC 1.11.1.9), encoded by WP_053381995.1.
Subsystem: Glutathione metabolism

- Hydroxymethylglutaryl CoA -> Acetoacetate + Acetyl-CoA in the cytosol. Hydroxymethylglutaryl-CoA lyase (EC 4.1.3.4), encoded by WP_053377991.1.
Subsystem: Terpenoid backbone biosynthesis

- Isocitrate + NAD+ <-> 2-Oxoglutarate + CO2 + NADH in the cytosol. Isocitrate dehydrogenase (NAD) (EC 1.1.1.41), encoded by WP_053380655.1.
Subsystem: Citrate cycle (TCA cycle)

- H2O + Maltose -> 2 D-Glucose in the cytosol. Alpha glucosidase (EC 3.2.1.20), encoded by WP_053381139.1 or WP_083448000.1.
- Maltose + Phosphate -> D-Glucose + Beta D Glucose 1 phosphate in the cytosol. Maltose phosphorylase (EC 2.4.1.8), encoded by WP_053379588.1.
Subsystem: Starch and sucrose metabolism

- GTP + H+ + D-Mannose 1-phosphate -> GDP-D-mannose + Diphosphate in the cytosol. Mannose 1 phosphate guanylyltransferase (EC 2.7.7.13), encoded by WP_083448150.1.
Subsystem: Fructose and mannose metabolism

- D-Glucose 6-phosphate -> 1D-myo-Inositol 1-phosphate in the cytosol. Myo Inositol 1 phosphate synthase (EC 5.5.1.4), encoded by WP_053381292.1.
Subsystem: Inositol phosphate metabolism

- H+ + 5,10-Methylenetetrahydrofolate + 2 NADH + Ferredoxin (oxidized form 4:2) <-> 5-Methyltetrahydrofolate + 2 NAD+ + Ferredoxin (reduced form 4:2) in the cytosol. 5,10-methylenetetrahydrofolate reductase (Ferredoxin) Electron bifurcating, encoded by WP_053378500.1 and WP_053378507.1.
Subsystem: Wood Ljungadhl Pathway

- H+ + Nicotinate + 5-Phospho-alpha-D-ribose 1-diphosphate -> Nicotinate D-ribonucleotide + Diphosphate in the cytosol. NAPRTase (EC 2.4.2.11), encoded by WP_053381107.1.
Subsystem: Nicotinate and nicotinamide metabolism

- H+ + Ammonia <-> Ammonium in the cytosol. Ammomnium proton dissociation, spontaneous (no gene).
Subsystem: Other

- ATP + H2O -> ADP + H+ + Phosphate in the cytosol. Nucleoside-triphosphatase (ATP) (EC 3.6.4.9), encoded by WP_053381514.1 or WP_083448126.1.
- ATP + H2O -> ADP + H+ + Phosphate in the cytosol. ATP maintenance requirement (EC 3.6.1.15, 3.6.1.3, 3.6.1.5), spontaneous (no gene).
Subsystem: Biomass and maintenance functions

- Nitrate + Reduced thioredoxin -> H2O + Nitrite + Oxidized thioredoxin in the cytosol. NTRARz, encoded by WP_053379818.1.
Subsystem: Nitrite metabolism

- DTDP-L-rhamnose + Undecaprenyl diphospho N-acetyl-glucosamine -> DTDP + H+ + Rhamanosyl-N-acetylglucosamyl-undecaprenyl diphosphate in the cytosol. Rhamnosyltransferase (LPS O16 antigen biosynthesis), encoded by WP_053379404.1.
Subsystem: Arabinogalactan biosynthesis

- H+ + Oxalate -> CO2 + Formate in the cytosol. Oxalate decarboxylase (EC 4.1.1.2), encoded by WP_053378650.1.
Subsystem: Photorespiration/Glyoxylate Degredation

- H+ + Pyruvate + Lipoamide -> CO2 + S-Acetyldihydrolipoamide in the cytosol. Pyruvate dehydrogenase (lipoamide) (EC 1.2.4.1), encoded by WP_053381293.1 or WP_053381875.1.
- CoA + S-Acetyldihydrolipoamide <-> Acetyl-CoA + Dihydrolipoamide in the cytosol. Pyruvate dehydrogenase (dihydrolipoamide) reversible (EC 2.3.1.12), encoded by WP_053381294.1.
Subsystem: Gluconeogenesis

- ATP + Diphosphate -> ADP + Inorganic triphosphate in the cytosol. Polyphosphate kinase, encoded by WP_053382149.1.
- ATP + Phosphate -> ADP + Diphosphate in the cytosol. Polyphosphate kinase, encoded by WP_053382149.1.
Subsystem: Respiration

- ATP + N2-Formyl-N1-(5-phospho-D-ribosyl)glycinamide + L-Glutamine + H2O -> ADP + 2-(Formamido)-N1-(5-phospho-D-ribosyl)acetamidine + L-Glutamate + 2 H+ + Phosphate in the cytosol. Phosphoribosylformylglycinamidine synthase (EC 6.3.5.3), encoded by WP_053379015.1 and WP_053379016.1 and WP_053379022.1.
Subsystem: Nucleotides and nucleic acids

- ATP + D-Ribulose -> ADP + H+ + D-Ribulose 5-phosphate in the cytosol. RBK Dr (EC 2.7.1.16, 2.7.1.47), no gene assigned.
Subsystem: Pentose and glucuronate interconversions

- H2O + Sucrose 6-phosphate -> Phosphate + Sucrose in the cytosol. Sucrose-phosphate phosphatase (EC 3.1.3.24), encoded by WP_083447744.1.
Subsystem: Glycogen and sucrose metabolism

- Pyruvate + L-Serine <-> L-Alanine + Hydroxypyruvate in the cytosol. Serine-pyruvate aminotransferase (EC 2.6.1.51), encoded by WP_053381061.1.
Subsystem: Alanine, aspartate and glutamate metabolism

- DTDP-L-rhamnose + NADP+ <-> DTDP-4-dehydro-6-deoxy-L-mannose + H+ + NADPH in the cytosol. DTDP-4-dehydrorhamnose reductase (EC 1.1.1.133), encoded by WP_053380815.1.
Subsystem: Lipopolysaccharide biosynthesis

- Hydrogen peroxide + Reduced thioredoxin -> 2 H2O + Oxidized thioredoxin in the cytosol. Hydrogen peroxide reductase (thioredoxin) (EC 1.11.1.16), encoded by (WP_053379127.1 and WP_083447818.1) or (WP_053379818.1 and WP_083448323.1).
Subsystem: Cofactor and Prosthetic Group Metabolism

- H2O + Thiamin -> 4-Amino-5-hydroxymethyl-2-methylpyrimidine + 4-Methyl-5-(2-hydroxyethyl)-thiazole + H+ in the cytosol. Thiaminase (EC 3.5.99.2), encoded by WP_053378851.1.
Subsystem: Thiamine metabolism

- 2-Oxoglutarate + L-Tryptophan <-> L-Glutamate + Indolepyruvate in the cytosol. Tryptophan transaminase (EC 2.6.1.27), no gene assigned.
Subsystem: Tryptophan metabolism

- H2O + UDP-N-acetyl-D-glucosamine -> N-Acetyl-D-mannosamine + H+ + UDP in the cytosol. UDP-N-acetyl-D-glucosamine 2-epimerase (Hydrolysis) (EC 5.1.3.7), encoded by WP_053382121.1.
Subsystem: Aminosugar metabolism

- H+ + NADH + O2 + Toluene -> H2O + NAD+ + Benzyl alcohol in the cytosol. Toluene monooxygenase  pWW0 (EC 1.14.13, 1.14.13.), no gene assigned.
Subsystem: Aromatic Compounds Degradation, Toluene Pathway